Lipid metabolism > lipid degradation > fatty acid degradation > glyoxylate cycle > citrate synthase
Oryza alta, MapMan bin assignment (PLAZA 5.0)

Identifier: 5.7.3.6.1
Parent bin: Lipid metabolism > lipid degradation > fatty acid degradation > glyoxylate cycle

Genes assigned to this bin (2):
- GWHGAZTO017327
- GWHGAZTO069051
